Organism: Rattus norvegicus
Source: TargetScanHuman 8.0
Method: default predictions from seed matches in 3' UTRs; a lower score predicts stronger repression; sites lie in this species' sequence aligned to the human 3' UTR, and genes are matched by the human symbol

Cumulative weighted context++ score -0.4 or lower (4):
- C10orf11
- Dlx2 (distal-less homeobox 2)
- Drc5 (dynein regulatory complex subunit 5)
- Gngt1 (G protein subunit gamma transducin 1)

Score from -0.4 to -0.2 (30):
Lysmd1, Fbxo8, Rfx4, Dcun1d4, Set, Mdm4, Atg5, Glrb, Bahd1, Gad1, Hoxa1, Pigf, Rce1, Zfp423, Tspyl1, Npas2, C11orf57, Smoc1, Dnajc13, Klf12, Acox1, Gcfc2, Insyn2b, Galnt1, Stk26,
Tm9sf3, Serbp1, DKFZP779J2370, Ptbp1, Neurog2

Score weaker than -0.2, or not scored (187):
Acacb, Aff4, Ago2, Agps, Alkal2, Als2, Ankfy1, Ap5m1, Aqp2, Atg13, Auts2, Bicral, Blcap, BTN2A1, Btn2a2, BTN3A1, Btn3a2, Cask, Ccdc50, Cdc23, Cdc73, Cdr2l, Celf2, Chd1, Clybl,
Cngb3, Cnot7, Col4a4, Cpeb2, Cpeb4, Cpox, Csmd3, Ctnnbl1, Cux2, Cxxc4, Dap, Dgcr8, Dgki, Dlg1, Dnajb5, Dnajb9, E2f4, Emc2, Enah, Enc1, Enpp6, Eps8, Eri2, Esr1, Esrrg,
Etnk1, Etv5, Evi2b, Evx1, Fam120a, Fam204a, Fgfr1, Fndc3a, Foxd1, Foxo4, Fzd5, Gabrb1, Gatad2b, Gemin6, Glis3, Hat1, Hdlbp, Hells, Helz, Hint1, Hlf, Hmgb1, Hoxd11, Hs6st2, Hspa4l,
Htt, Hycc2, Igf2bp2, Ikzf5, Il1rapl1, Itch, Jun, Kcnj5, Kdm7a, KIAA1239, KIAA1468, Klhl15, Leng8, Lin7a, Lrig1, Lrp4, Lrrc15, Map3k9, Marcks, Mef2a, Metap1, Mical2, Mllt3, Mnt, Msh6,
Mybl1, Nanp, Neo1, Neurod4, Nfia, Nfyb, Nipbl, Npas3, Ntng1, Patz1, Pax6, Pde4b, Pkp4, Plxna1, Ppp4r3a, Prdm6, Ptpn12, Pura, Pxn, Rab11fip3, Rab1a, Rad23a, Ranbp10, Rcc2, Rfx3,
Rnf125, Rora, RP11-1055B8.7, Rps6ka3, Rrm2b, Runx1t1, Samd5, Scaf8, Sdhc, Sdk2, Septin7, Setd3, Slc35d1, Slc4a8, Slf2, Slitrk5, Snx30, Sobp, Socs7, Sorbs1, Sp4, Spats2l, Srsf7, Stk36, Taok1,
Tbl1xr1, Tbx2, Tcf4, Tfam, Tmem200b, Tmf1, Tnpo1, Tob2, Tox3, Trim44, Triobp, Tsc22d3, Tspan31, Ttc39b, Ttc9, Txlng, Uba6, Ube2d3, Ubn1, Ubr1, Ubxn7, Uvrag, Vps35, Vps39, Vti1a,
Ywhab, Zbed3, Zbtb7a, Zdhhc9, Zeb2, Zfc3h1, Zfp148, Zfp36l2, Zfp521, Zfp652, Zfyve28, ZNF207

microRNA family: miR-216b-5p (seed AAUCUCU)
Members: rno-miR-216b-5p AAAUCUCUGCAGGCAAAUGUGA
